MapMan bin: Cell cycle organisation > mitosis and meiosis > chromatin condensation > condensin I complex > component CAP-G
Species: Carica papaya
Database: MapMan bin assignment (PLAZA 5.0)
Identifier: 13.3.1.2.2
Parent bin: Cell cycle organisation > mitosis and meiosis > chromatin condensation > condensin I complex

Genes assigned to this bin (1):
- Cpa.g.sc116.71
